# Pentose phosphate pathway - Mariniflexile rhizosphaerae
KEGG pathway marf00030
Organism: Mariniflexile rhizosphaerae (Prokaryotes > Bacteria > Bacteroidota > Mariniflexile)
Derived from the reference map by orthology, which does not show that the pathway is active here.
Class: Metabolism > Carbohydrate metabolism

Pentose phosphate pathway, non-oxidative phase, fructose-6P => ribose-5P (module M00007, complete in this genome)
(1) D-Fructose 6-phosphate + D-Glyceraldehyde 3-phosphate <=> D-Erythrose 4-phosphate + D-Xylulose 5-phosphate (R01067, EC 2.2.1.1). Catalysed by transketolase: CJ739_932, CJ739_991, CJ739_992.
(2) D-Erythrose 4-phosphate + D-Fructose 6-phosphate <=> Sedoheptulose 7-phosphate + D-Glyceraldehyde 3-phosphate. Sedoheptulose 7-phosphate + D-Glyceraldehyde 3-phosphate <=> D-Erythrose 4-phosphate + D-Fructose 6-phosphate (R08575, EC 2.2.1.2). Catalysed by transaldolase: CJ739_931.
(3) Sedoheptulose 7-phosphate + D-Glyceraldehyde 3-phosphate <=> D-Ribose 5-phosphate + D-Xylulose 5-phosphate (R01641, EC 2.2.1.1). Catalysed by transketolase: CJ739_932, CJ739_991, CJ739_992.
(4) D-Xylulose 5-phosphate <=> D-Ribulose 5-phosphate. D-Ribulose 5-phosphate <=> D-Xylulose 5-phosphate (R01529, EC 5.1.3.1). Catalysed by ribulose-phosphate 3-epimerase: CJ739_589.
(5) D-Ribulose 5-phosphate <=> D-Ribose 5-phosphate. D-Ribose 5-phosphate <=> D-Ribulose 5-phosphate (R01056, EC 5.3.1.6). Catalysed by ribose 5-phosphate isomerase B: CJ739_1537.

Pentose phosphate pathway (Pentose phosphate cycle) (module M00004, partly present)
(1) beta-D-Glucose 6-phosphate => D-Glucono-1,5-lactone 6-phosphate. Reaction R02736 or R10907. No gene is listed for this step.
(2) D-Glucono-1,5-lactone 6-phosphate => 6-Phospho-D-gluconate. D-Glucono-1,5-lactone 6-phosphate + H2O <=> 6-Phospho-D-gluconate (R02035, EC 3.1.1.31). Catalysed by 6-phosphogluconolactonase: CJ739_1119.
(3) 6-Phospho-D-gluconate => D-Ribulose 5-phosphate. Reaction R01528 or R10221. No gene is listed for this step.
(4) D-Ribulose 5-phosphate <=> D-Xylulose 5-phosphate. Reaction R01529 (CJ739_589), as in step 4 of module M00007.
(5) From the product of step 3: D-Ribulose 5-phosphate <=> D-Ribose 5-phosphate. Reaction R01056 (CJ739_1537), as in step 5 of module M00007.
(6) D-Ribose 5-phosphate + D-Xylulose 5-phosphate <=> Sedoheptulose 7-phosphate + D-Glyceraldehyde 3-phosphate. Reaction R01641 (CJ739_932, CJ739_991, CJ739_992), as in step 3 of module M00007.
(7) Sedoheptulose 7-phosphate + D-Glyceraldehyde 3-phosphate <=> D-Erythrose 4-phosphate + D-Fructose 6-phosphate. Reaction R08575 (CJ739_931), as in step 2 of module M00007.
(8) D-Erythrose 4-phosphate + D-Xylulose 5-phosphate <=> D-Fructose 6-phosphate + D-Glyceraldehyde 3-phosphate. Reaction R01067 (CJ739_932, CJ739_991, CJ739_992), as in step 1 of module M00007.
(9) D-Fructose 6-phosphate <=> alpha-D-Glucose 6-phosphate. alpha-D-Glucose 6-phosphate <=> D-Fructose 6-phosphate (R13199, EC 5.3.1.9). Catalysed by glucose-6-phosphate isomerase: CJ739_1290.
(10) alpha-D-Glucose 6-phosphate <=> beta-D-Glucose 6-phosphate (R02739, EC 5.3.1.9). Catalysed by glucose-6-phosphate isomerase: CJ739_1290.

Formaldehyde assimilation, ribulose monophosphate pathway (module M00345, partly present)
(1) D-Ribulose 5-phosphate + Formaldehyde <=> D-arabino-Hex-3-ulose 6-phosphate. Reaction R05338. No gene is listed for this step.
(2) D-arabino-Hex-3-ulose 6-phosphate <=> D-Fructose 6-phosphate. Reaction R05339. No gene is listed for this step.
(3) D-Fructose 6-phosphate => D-Fructose 1,6-bisphosphate. ATP + D-Fructose 6-phosphate <=> ADP + D-Fructose 1,6-bisphosphate (R00756, EC 2.7.1.11). Catalysed by 6-phosphofructokinase 1: CJ739_3780; 6-phosphofructokinase 2: CJ739_3231; ATP-dependent phosphofructokinase / diphosphate-dependent phosphofructokinase: CJ739_3064.
(4) D-Fructose 1,6-bisphosphate <=> D-Glyceraldehyde 3-phosphate. D-Fructose 1,6-bisphosphate <=> Glycerone phosphate + D-Glyceraldehyde 3-phosphate (R01068, EC 4.1.2.13). Catalysed by fructose-bisphosphate aldolase, class II: CJ739_576.

Further reactions
* 2-Dehydro-3-deoxy-6-phospho-D-gluconate <=> D-Glyceraldehyde 3-phosphate + Pyruvate (R05605, EC 4.1.2.14). Catalysed by 2-dehydro-3-deoxyphosphogluconate aldolase / (4S)-4-hydroxy-2-oxoglutarate aldolase: CJ739_3065.
* D-Ribose 5-phosphate <=> 5-Phospho-alpha-D-ribose 1-diphosphate. ATP + D-Ribose 5-phosphate <=> AMP + 5-Phospho-alpha-D-ribose 1-diphosphate (R01049, EC 2.7.6.1). Catalysed by ribose-phosphate pyrophosphokinase: CJ739_1787.
* 2-Dehydro-3-deoxy-D-gluconate => 2-Dehydro-3-deoxy-6-phospho-D-gluconate. ATP + 2-Dehydro-3-deoxy-D-gluconate <=> ADP + 2-Dehydro-3-deoxy-6-phospho-D-gluconate (R01541, EC 2.7.1.45). Catalysed by 2-dehydro-3-deoxygluconokinase: CJ739_3063, CJ739_3263.
* D-Glyceraldehyde 3-phosphate => 3-Phospho-D-glycerate. D-Glyceraldehyde 3-phosphate + NADP+ + H2O <=> 3-Phospho-D-glycerate + NADPH + H+ (R01058, EC 1.2.1.9). Catalysed by glyceraldehyde-3-phosphate dehydrogenase (NADP+): CJ739_2101.
* D-Fructose 6-phosphate <=> D-Fructose 1,6-bisphosphate. Diphosphate + D-Fructose 6-phosphate <=> Orthophosphate + D-Fructose 1,6-bisphosphate (R00764, EC 2.7.1.90). Catalysed by ATP-dependent phosphofructokinase / diphosphate-dependent phosphofructokinase: CJ739_3064.
* D-Fructose 1,6-bisphosphate => D-Fructose 6-phosphate. D-Fructose 1,6-bisphosphate + H2O <=> D-Fructose 6-phosphate + Orthophosphate (R00762, EC 3.1.3.11). Catalysed by fructose-1,6-bisphosphatase I: CJ739_1807.
* alpha-D-Glucose 6-phosphate <=> beta-D-Fructose 6-phosphate (R02740, EC 5.3.1.9). Catalysed by glucose-6-phosphate isomerase: CJ739_1290.
* alpha-D-Ribose 1-phosphate <=> D-Ribose 5-phosphate (R01057, EC 5.4.2.2). Catalysed by phosphoglucomutase: CJ739_391.
* 2-Deoxy-D-ribose 5-phosphate <=> D-Glyceraldehyde 3-phosphate. 2-Deoxy-D-ribose 5-phosphate <=> D-Glyceraldehyde 3-phosphate + Acetaldehyde (R01066, EC 4.1.2.4). Catalysed by deoxyribose-phosphate aldolase: CJ739_3770, CJ739_3771.

Modules complete in this genome
* PRPP biosynthesis, ribose-5P => PRPP (M00005)
* Pentose phosphate pathway, non-oxidative phase, fructose-6P => ribose-5P (M00007)
* Galacturonate degradation, bacteria, galacturonate => pyruvate + glyceraldehyde-3P (M00631)
